AGORA2 Variovorax paradoxus H108: Citric acid cycle
Organism: Variovorax paradoxus H108
20 reactions and 29 genes.

1. succinate dehyrdogenase (SUCD4), EC 1.3.99.1
   FADH2 + Ubiquinone-8 <-> FAD + Ubiquinol-8  (cytosol)
   Genes: ((APR47_RS42385 or APR47_RS31910) and APR47_RS31905) or APR47_RS31920 or APR47_RS31915
   MetaNetX MNXR84240

2. 3-Carboxy-1-hydroxypropyl-ThPP:lipoamide (3CARLPDH), EC 1.2.4.2
   3-Carboxy-1-hydroxypropyl-ThPP + lipoamide <-> S-Succinyldihydrolipoamide + Thiamine diphosphate  (cytosol)
   Genes: APR47_RS35540
   MetaNetX MNXR79613

3. 2-oxoglutarate dehydrogenase (r0163c), EC 1.2.4.2
   2-Oxoglutarate + H+ + Thiamine diphosphate -> 3-Carboxy-1-hydroxypropyl-ThPP + CO2  (cytosol)
   Genes: APR47_RS35540
   MetaNetX MNXR70375

4. aconitase (half-reaction A, Citrate hydro-lyase) (ACONTa), EC 4.2.1.3
   Citrate <-> cis-Aconitate + H2O  (cytosol)
   Genes: APR47_RS31950 or (unknown gene and APR47_RS34015)
   MetaNetX MNXR443

5. aconitase (half-reaction B, Isocitrate hydro-lyase) (ACONTb), EC 4.2.1.3
   cis-Aconitate + H2O <-> Isocitrate  (cytosol)
   Genes: APR47_RS31950 or (unknown gene and APR47_RS34015)
   MetaNetX MNXR30609

6. isocitrate dehydrogenase NAD irreversible (ICDHxi)
   Isocitrate + NAD+ -> 2-Oxoglutarate + CO2 + NADH  (cytosol)
   Genes: APR47_RS23515

7. Isocitrate Dehydrogenase (NADP) (ICDHy), EC 1.1.1.42
   Isocitrate + NADP+ -> 2-Oxoglutarate + CO2 + NADPH  (cytosol)

8. Isocitrate lyase (ICL), EC 4.1.3.1
   Isocitrate -> glyoxylate + Succinate  (cytosol)
   Genes: APR47_RS06965 or APR47_RS31115
   MetaNetX MNXR31733

9. succinate dehydrogenase (SUCD1), EC 1.3.5.2
   FAD + Succinate <-> FADH2 + Fumarate  (cytosol)
   Genes: APR47_RS31920 or APR47_RS31915 or (APR47_RS31905 and (APR47_RS31910 or APR47_RS42385) and unknown gene) or (APR47_RS06970 or APR47_RS23320)
   MetaNetX MNXR82874

10. fumarate reductase (FRD2), EC 1.3.99.1
   Fumarate + Menaquinol 8 -> Menaquinone 8 + Succinate  (cytosol)
   Genes: (APR47_RS42385 or APR47_RS31910) or ((APR47_RS06970 or APR47_RS23320) and APR47_RS31920 and unknown gene and APR47_RS31915 and unknown genes or (APR47_RS31905 and (APR47_RS31910 or APR47_RS42385))
   MetaNetX MNXR26704

11. succinate dehydrogenase (irreversible) (SUCDi), EC 1.3.5.2
   Ubiquinone-8 + Succinate -> Fumarate + Ubiquinol-8  (cytosol)
   Genes: (APR47_RS31910 or APR47_RS42385) or (APR47_RS31920 and unknown gene and APR47_RS31915 and (APR47_RS23320 or APR47_RS06970) and unknown genes or (APR47_RS31905 and (APR47_RS31910 or APR47_RS42385))
   MetaNetX MNXR69008

12. fumarate reductase (FRD3), EC 1.3.99.1
   2-Demethylmenaquinol 8 + Fumarate -> 2-Demethylmenaquinone 8 + Succinate  (cytosol)
   Genes: (APR47_RS42385 or APR47_RS31910) or unknown genes and (APR47_RS06970 or APR47_RS23320) and unknown gene and APR47_RS31920 and APR47_RS31915) or ((APR47_RS31910 or APR47_RS42385) and APR47_RS31905)
   MetaNetX MNXR69006

13. succinyl-CoA synthetase (ADP-forming) (SUCOAS), EC 6.2.1.5
   ATP + CoA + Succinate <-> ADP + phosphate + Succinyl-CoA  (cytosol)
   Genes: (APR47_RS06175 or APR47_RS16665) and (APR47_RS16670 or APR47_RS06180)
   MetaNetX MNXR4958

14. succinyl-CoA:enzyme N6-(dihydrolipoyl)lysine S-succinyltransferase, irreversible (r0556ci)
   dihydrolipoamide + Succinyl-CoA -> S-Succinyldihydrolipoamide + CoA  (cytosol)
   Genes: APR47_RS35535

15. fumarate reductase (FRD7), EC 1.3.99.1
   Fumarate + Ubiquinol-8 -> Ubiquinone-8 + Succinate  (cytosol)

16. Fumarase (FUM), EC 4.2.1.2
   Fumarate + H2O <-> L-malate  (cytosol)
   Genes: APR47_RS36135 or APR47_RS23745
   Rhea 12463; KEGG R01082; MetaNetX MNXR99705

17. Malate Dehydrogenase (MDH), EC 1.1.1.299, 1.1.1.37
   L-malate + NAD+ <-> H+ + NADH + Oxaloacetate  (cytosol)
   Genes: APR47_RS07090 or APR47_RS31930 or APR47_RS19650
   Rhea 21435; KEGG R00342; MetaNetX MNXR101439

18. citrate synthase (CS), EC 2.3.3.1, 2.3.3.16, 2.3.3.3
   Acetyl-CoA + H2O + Oxaloacetate -> Citrate + CoA + H+  (cytosol)

19. Citrate Lyase (CITL), EC 4.1.3.6
   Citrate -> Acetate + Oxaloacetate  (cytosol)
   Rhea 10763; KEGG R00362; MetaNetX MNXR96731

20. Oxaloacetate synthase, reversible (OAASr), EC 2.3.3.1, 2.3.3.3, 4.1.3.7
   Citrate + CoA + H+ <-> Acetyl-CoA + H2O + Oxaloacetate  (cytosol)
   Genes: APR47_RS35770 or APR47_RS13045 or APR47_RS11230 or APR47_RS31895 or APR47_RS13040 or APR47_RS25085
   MetaNetX MNXR1298